Organism: Anaerosphaera multitolerans. Proteins placed by automatic annotation (unreviewed entries).

Member: phosphoenolpyruvate carboxykinase (GTP) (EC 4.1.1.32). Genes: pckG (EF514_03955, A0A437S7Z0)
  oxaloacetate + GTP = phosphoenolpyruvate + GDP + CO2 [RHEA:10388]
Member: pyruvate, water dikinase (EC 2.7.9.2). Genes: EF514_05720 (A0A437S7J6)
  pyruvate + ATP + H2O = phosphoenolpyruvate + AMP + phosphate + 2 H(+) [RHEA:11364]
Member: triose-phosphate isomerase (EC 5.3.1.1). Genes: tpiA (EF514_04475, A0A437S8H6)
  D-glyceraldehyde 3-phosphate = dihydroxyacetone phosphate [RHEA:18585]
Member: L-serine ammonia-lyase (EC 4.3.1.17). Genes: sdaAB (EF514_00045, A0A437S9G9)
  L-serine = pyruvate + NH4(+) [RHEA:19169]
Member: pyruvate carboxylase (EC 6.4.1.1). Genes: EF514_08665 (A0A437S5I6)
  hydrogencarbonate + pyruvate + ATP = oxaloacetate + ADP + phosphate + H(+) [RHEA:20844]

Pathway: gluconeogenesis (carbohydrate biosynthesis) in Anaerosphaera multitolerans.
